Organism: Roseiarcus fermentans. Proteins placed by automatic annotation (unreviewed entries).

Member: 3-hydroxyacyl-CoA dehydrogenase (EC 1.1.1.35). Genes: DFR50_1651 (A0A366EEX2), DFR50_10773 (A0A366FM74), DFR50_102141 (A0A366FVC8)
  a (3S)-3-hydroxyacyl-CoA + NAD(+) = a 3-oxoacyl-CoA + NADH + H(+) [RHEA:22432]
Other members. Genes: DFR50_10316 (A0A366FRG0)

Pathway: fatty acid beta-oxidation (lipid metabolism) in Roseiarcus fermentans.
